A KEGG organism pathway
Organism: Paenibacillus ihbetae (Prokaryotes > Bacteria > Bacilli > Paenibacillus)
The steps and any description are KEGG's general ones. This genome's genes are matched to them by orthology.
Only part of this genome's gene assignments is listed here.

Genes
- BBD41_12760: heat-shock protein Hsp20 [K13993]

Name of this pathway: Protein processing in endoplasmic reticulum - Paenibacillus ihbetae
KEGG pathway pib04141
Class: Genetic Information Processing > Folding, sorting and degradation

The endoplasmic reticulum (ER) is a subcellular organelle where proteins are folded with the help of lumenal chaperones. Newly synthesized peptides enter the ER via the sec61 pore and are glycosylated. Correctly folded proteins are packaged into transport vesicles that shuttle them to the Golgi complex. Misfolded proteins are retained within the ER lumen in complex with molecular chaperones. Proteins that are terminally misfolded bind to BiP and are directed toward degradation through the proteasome in a process called ER-associated degradation (ERAD). Accumulation of misfolded proteins in the ER causes ER stress and activates a signaling pathway called the unfolded protein response (UPR). In certain severe situations, however, the protective mechanisms activated by the UPR are not sufficient to restore normal ER function and cells die by apoptosis.
